# Cellular respiration > oxidative phosphorylation > cytochrome c oxidase complex > accessory assembly components > metallochaperone component HCC/SCO1

Organism: Zea mays
Source: MapMan bin assignment (PLAZA 5.0)

Genes assigned to this bin (2):
- LOC100191148 (uncharacterized LOC100191148)
- LOC100282683 (SCO1 protein)

Identifier: 2.4.5.2.9
Parent bin: Cellular respiration > oxidative phosphorylation > cytochrome c oxidase complex > accessory assembly components
